Organism: Glycine max
Source: MapMan bin assignment (MapMan store resource 533)

Component SCD1 (2):
- LOC100778326 (DENN domain and WD repeat-containing protein SCD1)
- LOC100818305 (DENN domain and WD repeat-containing protein SCD1)

Component SCD2 (6):
LOC100798296 LOC100779579 LOC100805810 LOC100819816 LOC100795139 LOC102666442

MapMan bin: Vesicle trafficking > exocytic trafficking > exocytosis regulation > Exocyst-associated SCD complex
Identifier: 22.4.2.1
Parent bin: Vesicle trafficking > exocytic trafficking > exocytosis regulation
Child terms with annotated genes: Vesicle trafficking > exocytic trafficking > exocytosis regulation > Exocyst-associated SCD complex > component SCD1 (2); Vesicle trafficking > exocytic trafficking > exocytosis regulation > Exocyst-associated SCD complex > component SCD2 (6)
